Quorum sensing - Lacticaseibacillus chiayiensis
KEGG pathway lchi02024
Organism: Lacticaseibacillus chiayiensis (Prokaryotes > Bacteria > Bacilli > Lacticaseibacillus)
Derived from the reference map by orthology, which does not show that the pathway is active here.
Class: Cellular Processes > Cellular community - prokaryotes

[Interactions and regulation (reference wiring, genes placed by orthology)]
  KG086_10495 [agrA]/KG086_10560 [agrA] induces expression of KG086_10495 [agrA]/KG086_10560 [agrA].
  KG086_10495 [agrA]/KG086_10560 [agrA] induces expression of KG086_10480 [blpA]/KG086_11070 [blpA] and KG086_10475 [blpB]/KG086_11065 [blpB].
  KG086_03070 [luxS] is linked to R-THMF (relation type not given).

[Genes]
  KG086_03070: S-ribosylhomocysteine lyase [K07173; EC 4.4.1.21]
  KG086_01140: ABC transporter substrate-binding protein [K01999]
  KG086_01145: branched-chain amino acid ABC transporter permease [K01997]
  KG086_01150: branched-chain amino acid ABC transporter permease [K01998]
  KG086_01155: ABC transporter ATP-binding protein [K01995]
  KG086_01160: ABC transporter ATP-binding protein [K01996]
  KG086_10495: DNA-binding response regulator [K07707]
  KG086_10560: response regulator transcription factor [K07707]
  KG086_00765: peptide ABC transporter substrate-binding protein [K15580]
  KG086_01330: peptide ABC transporter substrate-binding protein [K15580]
  KG086_05150: peptide ABC transporter substrate-binding protein [K15580]
  KG086_09055: peptide ABC transporter substrate-binding protein [K15580]
  KG086_09050: ABC transporter permease [K15581]
  KG086_09045: ABC transporter permease [K15582]
  KG086_09040: ABC transporter ATP-binding protein [K15583]
  KG086_09035: ABC transporter ATP-binding protein [K10823]
  KG086_10480: peptide cleavage/export ABC transporter [K20344]
  KG086_11070: peptide cleavage/export ABC transporter [K20344]
  KG086_10475: bacteriocin secretion accessory protein [K20345]
  KG086_11065: hypothetical protein [K20345]
  KG086_07050: oligopeptide ABC transporter substrate-binding protein [K02035]
  KG086_07060: ABC transporter permease [K02033]
  KG086_07055: ABC transporter permease [K02034]
  KG086_07070: ABC transporter ATP-binding protein [K02031]
  KG086_07065: ABC transporter ATP-binding protein [K02032]
  KG086_02685: tagatose-bisphosphate aldolase [K01635; EC 4.1.2.40]
  KG086_11710: tagatose 1,6-diphosphate aldolase [K01635; EC 4.1.2.40]
  yidC (KG086_07380): membrane protein insertase YidC [K03217]
  yidC (KG086_13635): membrane protein insertase YidC [K03217]
  secE (KG086_10110): preprotein translocase subunit SecE [K03073]
  secG (KG086_04050): preprotein translocase subunit SecG [K03075]
  KG086_04625: preprotein translocase subunit SecY [K03076]
  secY (KG086_11170): preprotein translocase subunit SecY [K03076]
  yajC (KG086_03100): preprotein translocase subunit YajC [K03210]
  yajC (KG086_12320): preprotein translocase subunit YajC [K03210]
  secA (KG086_03865): preprotein translocase subunit SecA [K03070; EC 7.4.2.8]
  KG086_04610: DEAD/DEAH box helicase [K03070; EC 7.4.2.8]
  ftsY (KG086_07035): signal recognition particle-docking protein FtsY [K03110]
  ffh (KG086_07015): signal recognition particle protein [K03106; EC 3.6.5.4]
